A KEGG organism pathway
Organism: Picosynechococcus sp. PCC 7002 (Prokaryotes > Bacteria > Cyanobacteriota > Picosynechococcus)
Derived from the reference map by orthology, which does not show that the pathway is active here.

[Reactions]
- di-trans,poly-cis-Undecaprenyl diphosphate => di-trans,poly-cis-Undecaprenyl phosphate. di-trans,poly-cis-Undecaprenyl diphosphate + H2O <=> di-trans,poly-cis-Undecaprenyl phosphate + Orthophosphate (R05627, EC 3.6.1.27). Catalysed by undecaprenyl-diphosphatase: SYNPCC7002_A0260.
- UDP-N-acetyl-D-glucosamine + di-trans,poly-cis-Undecaprenyl phosphate => N-Acetyl-alpha-D-glucosaminyl-diphospho-ditrans,octacis-undecaprenol. UDP-N-acetyl-D-glucosamine + di-trans,poly-cis-Undecaprenyl phosphate <=> N-Acetyl-alpha-D-glucosaminyl-diphospho-ditrans,octacis-undecaprenol + UMP (R12859, EC 2.7.8.33). Catalysed by UDP-GlcNAc:undecaprenyl-phosphate/decaprenyl-phosphate GlcNAc-1-phosphate transferase: tagO (SYNPCC7002_A2431).
- N-Acetyl-alpha-D-glucosaminyl-diphospho-ditrans,octacis-undecaprenol + UDP-N-acetyl-D-mannosamine => N-Acetyl-beta-D-mannosaminyl-(1->4)-N-acetyl-alpha-D-glucosaminyl-diphospho-ditrans,octacis-undecaprenol. UDP-N-acetyl-D-mannosamine + N-Acetyl-alpha-D-glucosaminyl-diphospho-ditrans,octacis-undecaprenol <=> N-Acetyl-beta-D-mannosaminyl-(1->4)-N-acetyl-alpha-D-glucosaminyl-diphospho-ditrans,octacis-undecaprenol + UDP (R06129, EC 2.4.1.187). Catalysed by N-acetylglucosaminyldiphosphoundecaprenol N-acetyl-beta-D-mannosaminyltransferase: rffM (SYNPCC7002_A1117), SYNPCC7002_A0255.

[Other genes on the map]
- SYNPCC7002_A2028: Cell envelope-related transcriptional attenuator domain containing protein [K01005; EC 2.7.8.-]
- SYNPCC7002_A0362: Cell envelope-related transcriptional attenuator, LytR domain [K01005; EC 2.7.8.-]

This pathway is Teichoic acid biosynthesis - Picosynechococcus sp. PCC 7002.
KEGG pathway syp00552
Class: Metabolism > Glycan biosynthesis and metabolism
